# Protein translocation > nucleus > nucleocytoplasmic transport > cargo receptor activities > import karyopherin (KA120)

Organism: Glycine max
Source: MapMan bin assignment (PLAZA 5.0)

Genes assigned to this bin (4):
- Glyma.16G097102
- Glyma.16G097152
- LOC100780767 (importin-11)
- LOC100785151 (importin-11)

Identifier: 23.5.1.2.7
Parent bin: Protein translocation > nucleus > nucleocytoplasmic transport > cargo receptor activities
